L-cysteine biosynthesis in Triplophysa tibetana

Class: Amino-acid biosynthesis. Proteins placed by automatic annotation (unreviewed entries).

Sub-pathway: L-cysteine from L-homocysteine and L-serine
Step 1 of 2: cystathionine beta-synthase (EC 4.2.1.22). Genes: E1301_Tti012874 (A0A5A9P2L7)
  L-homocysteine + L-serine = L,L-cystathionine + H2O [RHEA:10112]

Not placed at a step:
Other members. Genes: E1301_Tti017890 (A0A5A9NS76)
